# Protein biosynthesis > organelle machinery > translation termination

Organism: Cucumis sativus L.
Source: MapMan bin assignment (PLAZA 5.0)

Protein biosynthesis > organelle machinery > translation termination > peptide chain release factor (PrfA) (2):
CsaV3_5G029740, CsaV3_7G028880

Protein biosynthesis > organelle machinery > translation termination > peptide chain release factor (PrfB) (2):
CsaV3_1G038310, CsaV3_1G044280

Protein biosynthesis > organelle machinery > translation termination > ribosome recycling factor (RRF) (2):
CsaV3_6G001120, CsaV3_6G037240

Identifier: 17.7.5
Parent bin: Protein biosynthesis > organelle machinery
Child terms with annotated genes: Protein biosynthesis > organelle machinery > translation termination > peptide chain release factor (PrfA) (2); Protein biosynthesis > organelle machinery > translation termination > peptide chain release factor (PrfB) (2); Protein biosynthesis > organelle machinery > translation termination > ribosome recycling factor (RRF) (2)
